CTP biosynthesis via de novo pathway in Halobellus ruber

Class: Pyrimidine metabolism. Proteins placed by automatic annotation (unreviewed entries).

Sub-pathway: UDP from UMP (UMPK route)
Step 1 of 1: UMP kinase (EC 2.7.4.22). Genes: pyrH (H5V44_11225, A0A7J9SL58)
  UMP + ATP = UDP + ADP [RHEA:24400]

Sub-pathway: CTP from UDP
Step 2 of 2: CTP synthase (glutamine hydrolyzing) (EC 6.3.4.2). Genes: pyrG (H5V44_00365, A0A7J9SEE8)
  UTP + L-glutamine + ATP + H2O = CTP + L-glutamate + ADP + phosphate + 2 H(+) [RHEA:26426]
  L-glutamine + H2O = L-glutamate + NH4(+) [RHEA:15889]
  UTP + NH4(+) + ATP = CTP + ADP + phosphate + 2 H(+) [RHEA:16597]
